L-serine biosynthesis in Pseudomonas thivervalensis

Class: Amino-acid biosynthesis. Proteins placed by automatic annotation (unreviewed entries).

Sub-pathway: L-serine from 3-phospho-D-glycerate
Step 1 of 3: phosphoglycerate dehydrogenase (EC 1.1.1.95); 2-oxoglutarate reductase (EC 1.1.1.399). Genes: CEQ51_18965 (A0A176NMT1)
  (2R)-3-phosphoglycerate + NAD(+) = 3-phosphooxypyruvate + NADH + H(+) [RHEA:12641]
  (R)-2-hydroxyglutarate + NAD(+) = 2-oxoglutarate + NADH + H(+) [RHEA:49612]
Step 2 of 3: phosphoserine transaminase (EC 2.6.1.52). Genes: serC (CEQ51_11465, A0A176NHG9)
  O-phospho-L-serine + 2-oxoglutarate = 3-phosphooxypyruvate + L-glutamate [RHEA:14329]
  4-(phosphooxy)-L-threonine + 2-oxoglutarate = (R)-3-hydroxy-2-oxo-4-phosphooxybutanoate + L-glutamate [RHEA:16573]
Step 3 of 3: phosphoserine phosphatase (EC 3.1.3.3). Genes: serB (CEQ51_17505, A0A176NN96)
  O-phospho-D-serine + H2O = D-serine + phosphate [RHEA:24873]
  O-phospho-L-serine + H2O = L-serine + phosphate [RHEA:21208]
